A KEGG organism pathway
Organism: Stutzerimonas stutzeri CCUG 29243 (Prokaryotes > Bacteria > other Gammaproteobacteria > Stutzerimonas)
The steps and any description are KEGG's general ones. This genome's genes are matched to them by orthology.

Reaction sequence 1
1. Pyruvate => (S)-2-Acetolactate. (S)-2-Acetolactate + CO2 <=> 2 Pyruvate (R00226, EC 2.2.1.6). Catalysed by acetolactate synthase I/II/III large subunit: A458_04390; acetolactate synthase I/III small subunit: ilvH (A458_04395).
2. (S)-2-Acetolactate <=> 3-Hydroxy-3-methyl-2-oxobutanoic acid (R05071, EC 1.1.1.86). Catalysed by ketol-acid reductoisomerase: A458_04400.
3. 3-Hydroxy-3-methyl-2-oxobutanoic acid <=> (R)-2,3-Dihydroxy-3-methylbutanoate. (R)-2,3-Dihydroxy-3-methylbutanoate + NADP+ <=> 3-Hydroxy-3-methyl-2-oxobutanoic acid + NADPH + H+ (R04440, EC 1.1.1.86). Catalysed by ketol-acid reductoisomerase: A458_04400.
- Alternative to steps 2-3: (S)-2-Acetolactate => (R)-2,3-Dihydroxy-3-methylbutanoate. (R)-2,3-Dihydroxy-3-methylbutanoate + NADP+ <=> (S)-2-Acetolactate + NADPH + H+ (R04439, EC 1.1.1.86). Catalysed by ketol-acid reductoisomerase: A458_04400.
4. (R)-2,3-Dihydroxy-3-methylbutanoate => 3-Methyl-2-oxobutanoic acid. (R)-2,3-Dihydroxy-3-methylbutanoate <=> 3-Methyl-2-oxobutanoic acid + H2O (R04441, EC 4.2.1.9). Catalysed by dihydroxy-acid dehydratase: A458_01240.
5. 3-Methyl-2-oxobutanoic acid => L-Valine. L-Valine + 2-Oxoglutarate <=> 3-Methyl-2-oxobutanoic acid + L-Glutamate (R01214, EC 2.6.1.42). Catalysed by branched-chain amino acid aminotransferase: A458_02210.
6. New starting compound: 2-Oxobutanoate => (S)-2-Aceto-2-hydroxybutanoate. Pyruvate + 2-Oxobutanoate <=> (S)-2-Aceto-2-hydroxybutanoate + CO2 (R08648, EC 2.2.1.6). Catalysed by acetolactate synthase I/II/III large subunit: A458_04390; acetolactate synthase I/III small subunit: ilvH.
7. (S)-2-Aceto-2-hydroxybutanoate <=> (R)-3-Hydroxy-3-methyl-2-oxopentanoate (R05069, EC 1.1.1.86). Catalysed by ketol-acid reductoisomerase: A458_04400.
8. (R)-3-Hydroxy-3-methyl-2-oxopentanoate <=> (R)-2,3-Dihydroxy-3-methylpentanoate. (R)-2,3-Dihydroxy-3-methylpentanoate + NADP+ <=> (R)-3-Hydroxy-3-methyl-2-oxopentanoate + NADPH + H+ (R05068, EC 1.1.1.86). Catalysed by ketol-acid reductoisomerase: A458_04400.
9. (R)-2,3-Dihydroxy-3-methylpentanoate => (S)-3-Methyl-2-oxopentanoic acid. (R)-2,3-Dihydroxy-3-methylpentanoate <=> (S)-3-Methyl-2-oxopentanoic acid + H2O (R05070, EC 4.2.1.9). Catalysed by dihydroxy-acid dehydratase: A458_01240.
10. (S)-3-Methyl-2-oxopentanoic acid => L-Isoleucine. L-Isoleucine + 2-Oxoglutarate <=> (S)-3-Methyl-2-oxopentanoic acid + L-Glutamate (R02199, EC 2.6.1.42). Catalysed by branched-chain amino acid aminotransferase: A458_02210.

Reaction sequence 2
1. 3-Methyl-2-oxobutanoic acid + Acetyl-CoA => alpha-Isopropylmalate. alpha-Isopropylmalate + CoA <=> Acetyl-CoA + 3-Methyl-2-oxobutanoic acid + H2O (R01213, EC 2.3.3.13). Catalysed by 2-isopropylmalate synthase: A458_04465, A458_05555.
2. alpha-Isopropylmalate <=> (2R,3S)-3-Isopropylmalate. alpha-Isopropylmalate <=> 2-Isopropylmaleate + H2O (R03968, EC 4.2.1.33). Catalysed by 3-isopropylmalate/(R)-2-methylmalate dehydratase large subunit: A458_11915; 3-isopropylmalate/(R)-2-methylmalate dehydratase small subunit: A458_11910. Then: (2R,3S)-3-Isopropylmalate <=> 2-Isopropylmaleate + H2O (R04001, EC 4.2.1.33). Catalysed by 3-isopropylmalate/(R)-2-methylmalate dehydratase large subunit: A458_11915; 3-isopropylmalate/(R)-2-methylmalate dehydratase small subunit: A458_11910.
3. (2R,3S)-3-Isopropylmalate => 4-Methyl-2-oxopentanoate. (2R,3S)-3-Isopropylmalate + NAD+ <=> (2S)-2-Isopropyl-3-oxosuccinate + NADH + H+ (R04426, EC 1.1.1.85). Catalysed by 3-isopropylmalate dehydrogenase: A458_11905. Then: 4-Methyl-2-oxopentanoate + CO2 <=> (2S)-2-Isopropyl-3-oxosuccinate (R01652). Non-enzymatic.

Reaction sequence 3 (genes listed for only part of it)
1. Pyruvate => (R)-2-Methylmalate. Reaction R07399. No gene is listed for this step.
2. (R)-2-Methylmalate => 2-Methylmaleate. (R)-2-Methylmalate <=> 2-Methylmaleate + H2O (R03896, EC 4.2.1.35). Catalysed by 3-isopropylmalate/(R)-2-methylmalate dehydratase large subunit: A458_11915; 3-isopropylmalate/(R)-2-methylmalate dehydratase small subunit: A458_11910.
3. 2-Methylmaleate => D-erythro-3-Methylmalate. 2-Methylmaleate + H2O <=> D-erythro-3-Methylmalate (R03898, EC 4.2.1.35). Catalysed by 3-isopropylmalate/(R)-2-methylmalate dehydratase large subunit: A458_11915; 3-isopropylmalate/(R)-2-methylmalate dehydratase small subunit: A458_11910.
4. D-erythro-3-Methylmalate => 2-Oxobutanoate. 2-Oxobutanoate + CO2 + NADH + H+ <=> D-erythro-3-Methylmalate + NAD+ (R00994, EC 1.1.1.85). Catalysed by 3-isopropylmalate dehydrogenase: A458_11905.

Further reactions
- L-Threonine => 2-Oxobutanoate. L-Threonine <=> 2-Oxobutanoate + Ammonia (R00996, EC 4.3.1.19). Catalysed by threonine dehydratase: A458_19350.
- 3-Methyl-2-oxobutanoic acid <=> L-Valine. L-Valine + Pyruvate <=> 3-Methyl-2-oxobutanoic acid + L-Alanine (R01215, EC 2.6.1.66). Catalysed by alanine-synthesizing transaminase: A458_13455.
- 3-Methyl-2-oxobutanoic acid => L-Valine. L-Valine + H2O + NAD+ <=> 3-Methyl-2-oxobutanoic acid + Ammonia + NADH + H+ (R01434, EC 1.4.1.9). Catalysed by leucine dehydrogenase: A458_17470.
- (S)-3-Methyl-2-oxopentanoic acid => L-Isoleucine. L-Isoleucine + NAD+ + H2O <=> (S)-3-Methyl-2-oxopentanoic acid + Ammonia + NADH + H+ (R02196, EC 1.4.1.9). Catalysed by leucine dehydrogenase: A458_17470.
- L-Leucine <=> 4-Methyl-2-oxopentanoate. L-Leucine + H2O + NAD+ <=> 4-Methyl-2-oxopentanoate + Ammonia + NADH + H+ (R01088, EC 1.4.1.9). Catalysed by leucine dehydrogenase: A458_17470.
- L-Leucine <=> 4-Methyl-2-oxopentanoate. L-Leucine + 2-Oxoglutarate <=> 4-Methyl-2-oxopentanoate + L-Glutamate (R01090, EC 2.6.1.42). Catalysed by branched-chain amino acid aminotransferase: A458_02210.

This pathway is Valine, leucine and isoleucine biosynthesis - Stutzerimonas stutzeri CCUG 29243.
KEGG pathway psc00290
Class: Metabolism > Amino acid metabolism

Modules complete in this genome
- Valine/isoleucine biosynthesis, pyruvate => valine / 2-oxobutanoate => isoleucine (M00019)
- Isoleucine biosynthesis, threonine => 2-oxobutanoate => isoleucine (M00570)
- Leucine biosynthesis, 2-oxoisovalerate => 2-oxoisocaproate (M00432)
